Stutzerimonas balearica EC28
============================

Carbohydrate-active enzymes of this genome, by CAZy family (locus or protein name [GenBank protein]).
Taxonomy ID: 74829
Lineage: cellular organisms; Bacteria; Pseudomonadati; Pseudomonadota; Gammaproteobacteria; Pseudomonadales; Pseudomonadaceae; Stutzerimonas; Stutzerimonas stutzeri group
Glycoside Hydrolases (GH) in 31 proteins; GlycosylTransferases (GT) in 36 proteins; Carbohydrate Esterases (CE) in 2 proteins; Carbohydrate-Binding Modules (CBM) in 8 proteins

GH1
  GII23_02295 [QII98977.1]
GH3
  GII23_11410 (NagZ) [QIJ00657.1]
GH5
  GII23_16430 [QIJ01537.1]
  GII23_10130 [QIJ00416.1]
GH13
  GII23_14685 (TreS) [QIJ01229.1]
  GII23_06855 [QII99824.1]
  GII23_14220 [QIJ01145.1]
  GII23_14690 [QIJ01230.1]
  GII23_06885 [QII99829.1]
GH13+CBM20
  GII23_06840 [QIJ02563.1]
GH17
  GII23_16920 [QIJ01627.1]
GH17+GT2
  GII23_17355 [QIJ01705.1]
GH19
  GII23_03470 [QII99190.1]
GH23
  GII23_18280 (MltF) [QIJ01869.1]
  GII23_16395 [QIJ01530.1]
  GII23_09455 [QIJ00303.1]
  GII23_15470 [QIJ01358.1]
  GII23_02230 [QII98964.1]
GH23+CBM50+CBM50+CBM50
  GII23_15005 [QIJ01282.1]
GH37
  GII23_04915 (TreF) [QII99468.1]
GH39
  GII23_11585 [QIJ00692.1]
GH73
  GII23_17020 (FlgJ) [QIJ01644.1]
GH77
  GII23_14215 (MalQ) [QIJ01144.1]
GH103
  GII23_05500 [QII99578.1]
  GII23_05465 (MltB) [QIJ02548.1]
GHnc
  GII23_08585 [QIJ00142.1]
  GII23_16555 (MltG) [QIJ01562.1]
  GII23_05470 [QII99572.1]
GT2
  GII23_13220 [QIJ00966.1]
  GII23_11565 [QIJ00688.1]
  GII23_16455 [QIJ01542.1]
  GII23_13230 [QIJ00968.1]
  GII23_01455 [QII98826.1]
  GII23_11615 [QIJ00698.1]
  GII23_08450 [QIJ02575.1]
  GII23_04115 (BcsA) [QII99311.1]
GT4
  GII23_11575 [QIJ00690.1]
  GII23_05195 [QII99521.1]
  GII23_13240 [QIJ00970.1]
  GII23_11595 [QIJ00694.1]
  GII23_02305 [QII98979.1]
  GII23_10165 [QIJ00422.1]
  GII23_05210 [QII99523.1]
  GII23_05165 [QII99515.1]
  GII23_11580 [QIJ00691.1]
  GII23_13255 [QIJ00973.1]
GT5
  GII23_14205 (GlgA) [QIJ01142.1]
GT9
  GII23_05160 (WaaC) [QII99514.1]
  GII23_05155 (WaaF) [QII99513.1]
GT19
  GII23_10430 (LpxB) [QIJ02599.1]
GT20
  GII23_19280 (OtsA) [QIJ02056.1]
GT26
  GII23_16460 [QIJ01543.1]
GT28
  GII23_07400 (MurG) [QII99928.1]
GT30
  GII23_05270 [QII99534.1]
GT35
  GII23_00810 (GlgP) [QII98705.1]
  GII23_03935 (GlgP) [QII99280.1]
GT51
  GII23_04460 (MtgA) [QII99379.1]
  GII23_21450 [QIJ02710.1]
  GII23_19420 (MrcB) [QIJ02076.1]
GT104
  GII23_11245 (EarP) [QIJ00626.1]
GT119
  GII23_07395 (FtsW) [QII99927.1]
  GII23_05460 (RodA) [QII99571.1]
GT121
  GII23_05225 [QII99526.1]
CE4
  GII23_18590 (PuuE) [QIJ01926.1]
CE11
  GII23_07430 [QII99934.1]
CBM48+GH13
  GII23_14210 (TreZ) [QIJ01143.1]
  GII23_14230 (GlgX) [QIJ01147.1]
CBM50
  GII23_02475 [QII99012.1]
  GII23_21015 [QIJ02372.1]
  GII23_10545 [QIJ02602.1]
CBMnc+GH13
  GII23_14680 (GlgB) [QIJ01228.1]